# Photosynthesis > photophosphorylation > cytochrome b6/f complex > assembly > CCB cytochrome b6 maturation system (system IV) > assembly factor (CCB2)

Organism: Physcomitrium patens
Source: MapMan bin assignment (PLAZA 5.0)

Genes assigned to this bin (1):
- LOC112290762 (protein COFACTOR ASSEMBLY OF COMPLEX C SUBUNIT B CCB2, chloroplastic)

Identifier: 1.1.2.9.1.2
Parent bin: Photosynthesis > photophosphorylation > cytochrome b6/f complex > assembly > CCB cytochrome b6 maturation system (system IV)
